UDP-alpha-D-glucuronate biosynthesis in Halomonas lysinitropha

Class: Nucleotide-sugar biosynthesis. Proteins placed by automatic annotation (unreviewed entries).

Sub-pathway: UDP-alpha-D-glucuronate from UDP-alpha-D-glucose
Step 1 of 1: UDP-glucose 6-dehydrogenase (EC 1.1.1.22). Genes: ugd (HALO32_03207, A0A5K1I955)
  UDP-alpha-D-glucose + 2 NAD(+) + H2O = UDP-alpha-D-glucuronate + 2 NADH + 3 H(+) [RHEA:23596]
